MapMan bin: Coenzyme metabolism > NAD/NADP biosynthesis > de-novo pathway > aspartate oxidase
Species: Gossypium hirsutum
Database: MapMan bin assignment (PLAZA 5.0)
Identifier: 7.9.1.1
Parent bin: Coenzyme metabolism > NAD/NADP biosynthesis > de-novo pathway

Genes assigned to this bin (2):
- Gohir.A07G220600
- Gohir.D07G227300
